Organism: Hoylesella shahii DSM 15611 = JCM 12083. Proteins placed by automatic annotation (unreviewed entries).

Other members. Genes: EJ73_00172 (A0A318I0S0)

Pathway: purine nucleoside salvage (purine metabolism) in Hoylesella shahii DSM 15611 = JCM 12083.
